A KEGG organism pathway
Organism: Methylovorus sp. MP688 (Prokaryotes > Bacteria > Betaproteobacteria > Methylovorus)
The steps and any description are KEGG's general ones. This genome's genes are matched to them by orthology.

[Genes]
  rnc (MPQ_1783): ribonuclease III [K03685; EC 3.1.26.3]
  orn (MPQ_1513): Exonuclease RNase T and DNA polymerase III [K13288; EC 3.1.-.-]
  rio1 (MPQ_0005): conserved hypothetical protein [K07178; EC 2.7.11.1]

Name of this pathway: Ribosome biogenesis in eukaryotes - Methylovorus sp. MP688
KEGG pathway mep03008
Class: Genetic Information Processing > Translation
